# Taurine and hypotaurine metabolism - Cupriavidus sp. USMAHM13
KEGG pathway ccup00430
Organism: Cupriavidus sp. USMAHM13 (Prokaryotes > Bacteria > Betaproteobacteria > Cupriavidus)
Genes are placed on KEGG's reference pathway by orthology. The organism may not use every step.
Class: Metabolism > Metabolism of other amino acids

Phosphate acetyltransferase-acetate kinase pathway, acetyl-CoA => acetate (module M00579, complete in this genome)
1. Acetyl-CoA <=> Acetyl phosphate. Acetyl-CoA + Orthophosphate <=> CoA + Acetyl phosphate (R00230, EC 2.3.1.8). Catalysed by phosphate acetyltransferase: BKK81_25470, BKK81_05830.
2. Acetyl phosphate <=> Acetate. ATP + Acetate <=> ADP + Acetyl phosphate (R00315, EC 2.7.2.1). Catalysed by acetate kinase: BKK81_05825.

Further reactions
* Sulfoacetaldehyde => Acetyl phosphate + Sulfite. Sulfoacetaldehyde + Orthophosphate <=> Acetyl phosphate + Sulfite (R05651, EC 2.3.3.15). Catalysed by sulfoacetaldehyde acetyltransferase: BKK81_25475.
* L-Glutamate => 2-Oxoglutarate. L-Glutamate + NAD+ + H2O <=> 2-Oxoglutarate + Ammonia + NADH + H+ (R00243, EC 1.4.1.2). Catalysed by glutamate dehydrogenase: BKK81_13015.
* Taurine => Sulfoacetaldehyde. Taurine + H2O + 2 Ferricytochrome c <=> Sulfoacetaldehyde + Ammonia + 2 Ferrocytochrome c + 2 H+ (R01685, EC 1.4.2.-). Catalysed by taurine dehydrogenase small subunit: BKK81_25385; taurine dehydrogenase large subunit: BKK81_25380.
* Taurine => 5-L-Glutamyl-taurine. (5-L-Glutamyl)-peptide + Taurine <=> Peptide + 5-L-Glutamyl-taurine (R01687, EC 2.3.2.2). Catalysed by gamma-glutamyltranspeptidase / glutathione hydrolase: BKK81_15515, BKK81_08250, BKK81_31330, BKK81_32060.
* L-Alanine <=> Pyruvate. L-Alanine + NAD+ + H2O <=> Pyruvate + Ammonia + NADH + H+ (R00396, EC 1.4.1.1). Catalysed by alanine dehydrogenase: BKK81_33855.

Modules complete in this genome
* Phosphate acetyltransferase-acetate kinase pathway, acetyl-CoA => acetate (M00579)
